Phospholipid metabolism in Sulfitobacter marinus

Class: Lipid metabolism. Proteins placed by automatic annotation (unreviewed entries).

Member: acyl phosphate:glycerol-3-phosphate acyltransferase (EC 2.3.1.275). Genes: plsY (SAMN04488040_1228, A0A1I6RG19)
  an acyl phosphate + sn-glycerol 3-phosphate = a 1-acyl-sn-glycero-3-phosphate + phosphate [RHEA:34075]
Member: phosphate acyltransferase (EC 2.3.1.274). Genes: plsX (SAMN04488040_1032, A0A1I6QX98)
  a fatty acyl-[ACP] + phosphate = an acyl phosphate + holo-[ACP] [RHEA:42292]
